Organism: Levilactobacillus bambusae. Proteins placed by automatic annotation (unreviewed entries).

Sub-pathway: (S)-lactate from pyruvate
Step 1 of 1: L-lactate dehydrogenase (EC 1.1.1.27). Genes: ldh (DCM90_09345, A0A2V1MWR6), ldh (DCM90_01290, A0A2V1N572)
  (S)-lactate + NAD(+) = pyruvate + NADH + H(+) [RHEA:23444]

Pathway: pyruvate fermentation to lactate (fermentation) in Levilactobacillus bambusae.
